One subsystem of EMBL GEMs Afipia clevelandensis ATCC 49720, a genome-scale metabolic model of Afipia clevelandensis ATCC 49720: 3 reactions and 1 gene.
The model file names no subsystems; reactions are grouped by the subsystem or pathway that their identifiers have in BiGG, VMH, KEGG or MetaCyc, so a group may be only a fragment of its pathway.

- (R)-Propane-1,2-diol → H2O + Propanal in the cytosol. R Propane 1 2 diol dehydratase, no gene assigned.
- H+ + NADH + Propanal ⇌ NAD+ + 1-Propanol in the cytosol. Alcohol dehydrogenase Propanal (EC 1.1.1.202), no gene assigned.
- CoA + NAD+ + Propanal ⇌ H+ + NADH + Propanoyl-CoA in the cytosol. Methylmalonate-semialdehyde dehydrogenase (propanol) (EC 1.2.1.87), encoded by WP_002711408.1.

Subsystem: 1 2 Propanediol Catabolism